A KEGG organism pathway
Organism: Mugil cephalus (flathead mullet) (Eukaryotes > Animals > Fishes > other Teleostei)
Genes are placed on KEGG's reference pathway by orthology. The organism may not use every step.

Interactions and regulation (reference wiring, genes placed by orthology)
  Key: -> activation, -| inhibition, => induced expression, =| repressed expression, --- binding, -+- dissociation, ..> indirect effect, -/- lost interaction, ... state change.
  L-Glutamate is linked to grm1a group (grm1a, grm1b, grm5b, grm5a), grm2a group (grm2a, grm2b, grm3, grm6b, grm8a, 125015513 [GRM8]), grin3a group (grin3a, grin3bb, grin1a, grin1b, grin2aa, grin2ba, grin2bb, grin2ca, grin2db, grin2da, 125023164 [GRIN3B], 125021965 [GRIN2C]), gria1a group (gria1a, gria2b, gria3b, gria3a, gria4a, gria4b, 125021657 [GRIA1], 125003900 [GRIA2]), grik1a group (grik1a, grik2, grik3, grik4, grik5, 125014067 [GRIK1], 124998971 [GRIK2], 125020352 [GRIK5]) and slc1a1 group (slc1a1, slc1a9, slc1a2b, slc1a3a, slc1a6, slc1a7b, slc1a8a, slc1a7a, slc1a8b, 125004005 [SLC1A1], 125004139 [SLC1A1], 125005654 [SLC1A1], 125005735 [SLC1A2], 124997140 [SLC1A3], 125010319 [SLC1A6]) (relation type not given)
  grm1a group -> 124996503 [GNAQ]/125011983 [GNAQ]; gnas/125006078 [GNAS]
  124996503 [GNAQ]/125011983 [GNAQ] -> plcb1l group (plcb1l, plcb3, plcb2, 124998714 [PLCB], 125018743 [PLCB])
  plcb1l group is linked to prkcab group (prkcab, prkcaa, prkcbb, prkcg, 125003616 [PRKCB]) via Diacylglycerol
  gnas/125006078 [GNAS] -> adcy2a group (adcy2a, adcy2b, adcy3a, adcy5, adcy7, adcy8, adcy9a, 125008823 [ADCY1], 125011216 [ADCY1], 124999397 [ADCY3], 125015099 [ADCY6], 125019197 [ADCY6], si:dkey-206f10.1, 125000626 [ADCY8], 124997289 [ADCY9])
  adcy2a group is linked to prkacaa group (prkacaa, prkacab, prkacba, prkacbb) via 3',5'-Cyclic AMP
  grm2a group -> gnb5b group (gnb5b, gnb5a, gnai1, gnai3, gnao1b, gnao1a, gnb1b, gnb2, gnb3a, gnb3b, gng3, 125006416 [GNAI], 125006885 [GNAI], 125014755 [GNAI], 125010824 [GNB1], 125018971 [GNG4], 125009197 [GNB4])
  gnb5b group -| adcy2b group (adcy2a, adcy2b, adcy3a, adcy5, adcy7, adcy8, adcy9a, gabrr3a, gabrr2a, 125008823 [ADCY1], 125011216 [ADCY1], 124999397 [ADCY3], 125015099 [ADCY6], 125019197 [ADCY6], si:dkey-206f10.1, 125000626 [ADCY8], 124997289 [ADCY9], 124995400 [GABRR], 125024076 [GABRR])
  Calcium cation/Sodium cation is linked to grin3a group (relation type not given)
  Sodium cation is linked to gria1a group (relation type not given)
  L-Adrenaline/L-Noradrenaline is linked to adra1d group (adra1d, adra1aa, 125008422 [ADRA1B], 125021496 [ADRA1B], 124996288 [ADRA1A]), adrb1/adrb2a/125021718 [ADRB2], adra2a group (adra2a, adra2b, adra2c, adra2db, 125018540 [ADRA2A], 124996284 [ADRA2B], 125003972 [ADRA2C], 125005497 [ADRA2C]) and slc6a2 (relation type not given)
  adra1d group -> 125009101 [GNA11] group (125009101 [GNA11], 125023161 [GNA11], 124996503 [GNAQ], 125011983 [GNAQ])
  125009101 [GNA11] group -> plcb1l group
  adra2a group -> gnb5b group
  gnb5b group -| adcy2a group
  adrb1/adrb2a/125021718 [ADRB2] -> gnas/125006078 [GNAS]
  L-Adrenaline/L-Noradrenaline is linked to slc18a2/124997829 [SLC18A1_2]/125012786 [SLC18A1_2] (relation type not given)
  Sodium cation/Calcium cation is linked to grik1a group (relation type not given)
  L-Glutamate is linked to slc17a7a group (slc17a7a, slc17a6b, slc17a8, 125014723 [SLC17A6_7_8], 125023031 [SLC17A6_7_8]) (relation type not given)
  Histamine is linked to hrh1, hrh2a/hrh2b and 125011104 [HRH3] (relation type not given)
  125011104 [HRH3] -> gnb5b group
  hrh2a/hrh2b -> gnas/125006078 [GNAS]
  hrh1 -> 125009101 [GNA11] group
  Histamine is linked to slc18a2/124997829 [SLC18A1_2]/125012786 [SLC18A1_2] (relation type not given)
  4-Aminobutanoate is linked to gabbr1a group (gabbr1a, gabbr2, gabbr1b, 125016899 [GABBR]), gabrr3a group (gabrr3a, gabrr2a, gabra6a, gabra4, gabra5, gabra6b, gabra1, gabra3, gabrb2a, gabrb3, gabrd, gabrg2, gabrg1, gabrb4, 124995400 [GABRR], 125024076 [GABRR], 125000767 [GABRA], 125008459 [GABRA], 125000766 [GABRB], 125021726 [GABRB], 125000768 [GABRG], 125008892 [GABRG]) and slc6a1l group (slc6a1l, slc6a1b, slc6a1a, slc6a11b, slc6a11a, slc6a13, 125013309 [SLC6A12], 125021740 [SLC6A12], 124999847 [SLC6A13], 124999896 [SLC6A13], 125000949 [SLC6A13], 125006090 [SLC6A13], 125006908 [SLC6A13]) (relation type not given)
  gabbr1a group -> gnb5b group
  Glycine is linked to glra1/glrbb/125004478 [GLRB] and slc6a5/slc6a9 (relation type not given)
  Cl- is linked to glra1/glrbb/125004478 [GLRB] (relation type not given)
  4-Aminobutanoate is linked to slc32a1/124999453 [SLC32A]/125021031 [SLC32A] (relation type not given)
  ATP/ADP/UTP is linked to p2ry1 group (p2ry1, p2ry2.1, p2ry4, si:dkey-78k11.9, 125014734 [P2RY1], 125017074 [P2RY1], 125013058 [P2RY6]) (relation type not given)
  p2ry1 group -> 125009101 [GNA11] group
  Acetylcholine is linked to chrm3b group (chrm3b, chrm3a, chrm5b, chrm5a), chrm2a group (chrm2a, chrm4b, 125015408 [CHRM2], 125000614 [CHRM4]) and chrna3 group (chrna3, chrna4b, chrnb5a, chrnb2, chrnb4, chrna6, 125007647 [CHRNB2], 125007635 [CHRNA6]) (relation type not given)
  chrm2a group -> gnb5b group
  chrm3b group -> 125009101 [GNA11] group
  Glycine is linked to slc32a1/124999453 [SLC32A]/125021031 [SLC32A] (relation type not given)
  ADP/UDP-glucose is linked to 125013027 [P2RY13]/125013533 [P2RY12] (relation type not given)
  125013027 [P2RY13]/125013533 [P2RY12] -> gnb5b group
  ATP is linked to p2rx2 group (p2rx2, p2rx3b, p2rx3a, p2rx4b, p2rx5, 125013606 [P2RX5]) (relation type not given)
  ATP is linked to adora1b group (adora1b, 125006101 [ADORA1], 125006929 [ADORA1], 125023703 [ADORA3]) (relation type not given)
  adora1b group -> gnas/125006078 [GNAS]
  Adenosine is linked to adora2ab/adora2aa/adora2b (relation type not given)
  adora2ab/adora2aa/adora2b -> gnb5b group
  Sodium cation/Calcium cation is linked to p2rx2 group (relation type not given)
  ache/125000431 [ACHE] is linked to chata/125022842 [CHAT] via Choline
  chata/125022842 [CHAT] is linked to slc18a3a/slc18a3b via Acetylcholine
  Sodium cation/Calcium cation is linked to chrna3 group (relation type not given)
  ATP is linked to slc17a9b/125003747 [SLC17A9] (relation type not given)
  Dopamine is linked to drd1a/drd1b/125004308 [DRD1], 125022396 [DRD5], drd2a group (drd2a, drd2l, drd3, drd4b, 125015014 [DRD4]) and slc6a3 (relation type not given)
  drd1a/drd1b/125004308 [DRD1] -> 124996503 [GNAQ]/125011983 [GNAQ]
  drd2a group -> gnb5b group
  gnb5b group -| adcy5
  125022396 [DRD5] -> gnas/124995471 [GNAL]/125006078 [GNAS]
  gnas/124995471 [GNAL]/125006078 [GNAS] -> adcy5
  adcy5 is linked to prkacaa group via 3',5'-Cyclic AMP
  Dopamine is linked to slc18a2/124997829 [SLC18A1_2]/125012786 [SLC18A1_2] (relation type not given)
  asip2b/125005638 [AGRP] -| mc4r
  mc4r -> gnas/125006078 [GNAS]
  pdyn -> ogfr group (ogfr, ogfrl1, oprd1b, oprd1a, oprk1, oprl1, oprm1, 125006112 [OGFR], 125024419 [OPRK1])
  ogfr group -> gnb5b group
  125010764 [PENK] -> ogfr group
  tac1/si:ch211-131k2.2 -> tacr1b/tacr1a
  tacr1b/tacr1a -> 125009101 [GNA11] group
  Serotonin is linked to htr2cl1/htr2b/htr2aa, htr6/htr7c/htr7a, htr1ab group (htr1ab, htr1aa, htr1fa, htr1d, htr1b, htr5ab, 124998622 [HTR1]), 124998052 [HTR3] group (124998052 [HTR3], 124998145 [HTR3], 125022685 [HTR3], 125022806 [HTR3]) and slc6a4b/slc6a4a (relation type not given)
  htr1ab group -> gnb5b group
  htr6/htr7c/htr7a -> gnas/125006078 [GNAS]
  htr2cl1/htr2b/htr2aa -> 125009101 [GNA11] group
  tac1 -> tacr2
  tacr2 -> 125009101 [GNA11] group
  tac3a -> tacr3a/tacr3l
  tacr3a/tacr3l -> 125009101 [GNA11] group
  Sodium cation is linked to 124998052 [HTR3] group (relation type not given)
  Serotonin is linked to slc18a2/124997829 [SLC18A1_2]/125012786 [SLC18A1_2] (relation type not given)

Genes
  chata (125018898): choline O-acetyltransferase [K00623; EC 2.3.1.6]
  125022842: choline O-acetyltransferase [K00623; EC 2.3.1.6]
  125000431: acetylcholinesterase [K01049; EC 3.1.1.7]
  ache (125013523): acetylcholinesterase [K01049; EC 3.1.1.7]
  prkcab (124997961): protein kinase C alpha type isoform X1 [K02677; EC 2.7.11.13]
  prkcaa (125004243): protein kinase C, alpha, a isoform X1 [K02677; EC 2.7.11.13]
  chrm3b (125022848): muscarinic acetylcholine receptor M1 [K04129]
  chrm2a (125000372): muscarinic acetylcholine receptor M2a [K04130]
  125015408: muscarinic acetylcholine receptor M2 [K04130]
  chrm3a (125019286): muscarinic acetylcholine receptor M3 [K04131]
  125000614: muscarinic acetylcholine receptor M4 [K04132]
  chrm4b (125014879): muscarinic acetylcholine receptor M4 [K04132]
  chrm5b (124999513): muscarinic acetylcholine receptor M5b [K04133]
  chrm5a (125023936): muscarinic acetylcholine receptor M5a [K04133]
  124996288: alpha-1A adrenergic receptor-like [K04135]
  adra1aa (125011748): adrenoceptor alpha 1Aa [K04135]
  125008422: alpha-1A adrenergic receptor-like [K04136]
  125021496: alpha-1A adrenergic receptor-like [K04136]
  adra1d (125000228): alpha-1D adrenergic receptor [K04137]
  adra2a (125000851): adrenergic receptor alpha-2A [K04138]
  125018540: adrenergic receptor alpha-2A [K04138]
  124996284: adrenergic receptor alpha-2B [K04139]
  adra2b (125011975): adrenergic receptor alpha-2B [K04139]
  adra2c (125000060): adrenergic receptor alpha-2C [K04140]
  125003972: adrenergic receptor alpha-2C [K04140]
  125005497: adrenergic receptor alpha-2C [K04140]
  adra2db (125008706): adrenergic receptor alpha-2C [K04140]
  adrb1 (125022000): adrenergic receptor beta-1 [K04141]
  adrb2a (125008651): adrenergic receptor beta-2 [K04142]
  125021718: adrenergic receptor beta-2 [K04142]
  125004308: dopamine receptor D1 [K04144]
  drd1a (125007689): dopamine receptor D1 [K04144]
  drd1b (125021855): dopamine receptor D1 [K04144]
  drd2a (125014134): dopamine receptor D2 [K04145]
  drd2l (125015828): dopamine receptor D2 [K04145]
  drd3 (125024391): dopamine receptor D3 [K04146]
  drd4b (125005005): dopamine receptor D4 [K04147]
  125015014: dopamine receptor D4 [K04147]
  hrh1 (125006228): histamine receptor H1 [K04149]
  hrh2a (125008227): histamine receptor H2 [K04150]
  hrh2b (125020796): histamine receptor H2 [K04150]
  125011104: histamine H3 receptor-like [K04151]
  htr1ab (124996773): 5-hydroxytryptamine receptor 1 [K04153]
  124998622: 5-hydroxytryptamine receptor 1 [K04153]
  htr1aa (125011584): 5-hydroxytryptamine receptor 1 [K04153]
  htr1fa (125017727): 5-hydroxytryptamine receptor 1 [K04153]
  htr1d (125023251): 5-hydroxytryptamine receptor 1 [K04153]
  htr1b (125023829): 5-hydroxytryptamine receptor 1 [K04153]
  htr2cl1 (124997858): 5-hydroxytryptamine receptor 2 [K04157]
  htr2b (125009255): 5-hydroxytryptamine receptor 2 [K04157]
  htr2aa (125017818): 5-hydroxytryptamine receptor 2 [K04157]
  htr5ab (124995742): 5-hydroxytryptamine receptor 5 [K04161]
  htr6 (124998056): 5-hydroxytryptamine receptor 6 [K04162]
  htr7c (125011738): 5-hydroxytryptamine receptor 7 [K04163]
  htr7a (125018593): 5-hydroxytryptamine receptor 7 [K04163]
  mc4r (125024417): melanocortin 4 receptor [K04202]
  oprd1b (125015768): delta-type opioid receptor [K04213]
  oprd1a (125020622): delta-type opioid receptor [K04213]
  oprk1 (125010695): kappa-type opioid receptor [K04214]
  125024419: kappa-type opioid receptor [K04214]
  oprm1 (125019319): mu-type opioid receptor [K04215]
  oprl1 (125019382): nociceptin receptor [K04216]
  tacr1b (124996266): tachykinin receptor 1 [K04222]
  tacr1a (125011715): tachykinin receptor 1 [K04222]
  tacr2 (125006003): tachykinin receptor 2 [K04223]
  tacr3a (125000302): tachykinin receptor 3 [K04224]
  tacr3l (125004628): tachykinin receptor 3 [K04224]
  adora1b (124997681): adenosine receptor A1b [K04265]
  125006101: adenosine receptor A1-like [K04265]
  125006929: adenosine receptor A1 [K04265]
  adora2ab (124996265): adenosine A2a receptor B [K04266]
  adora2aa (125011613): adenosine A2a receptor A [K04266]
  adora2b (125020931): adenosine receptor A2b [K04267]
  125023703: adenosine receptor A3 [K04268]
  p2ry2.1 (125013221): P2Y purinoceptor 2 [K04269]
  si:dkey-78k11.9 (125003824): P2Y purinoceptor 1 [K04270]
  p2ry1 (125014070): P2Y purinoceptor 1 [K04270]
  125014734: P2Y purinoceptor 1 [K04270]
  125017074: P2Y purinoceptor 1 [K04270]
  p2ry4 (125007678): P2Y purinoceptor 4 [K04271]
  125013058: P2Y purinoceptor 6 [K04272]
  125013533: P2Y purinoceptor 12 [K04298]
  prkacaa (124997569): protein kinase, cAMP-dependent, catalytic, alpha, genome duplicate a isoform X1 [K04345; EC 2.7.11.11]
  prkacab (125003436): cAMP-dependent protein kinase catalytic subunit alpha [K04345; EC 2.7.11.11]
  prkacba (125008931): protein kinase, cAMP-dependent, catalytic, beta a isoform X1 [K04345; EC 2.7.11.11]
  prkacbb (125010535): protein kinase, cAMP-dependent, catalytic, beta b isoform X1 [K04345; EC 2.7.11.11]
  gnao1b (125005072): guanine nucleotide binding protein (G protein), alpha activating activity polypeptide O, B [K04534]
  gnao1a (125014889): guanine nucleotide binding protein (G protein), alpha activating activity polypeptide O, a isoform X1 [K04534]
  gnb1b (125006554): guanine nucleotide binding protein (G protein), beta polypeptide 1b [K04536]
  125010824: guanine nucleotide-binding protein G(I)/G(S)/G(T) subunit beta-1 [K04536]
  gnb2 (125021209): guanine nucleotide-binding protein G(I)/G(S)/G(T) subunit beta-2 [K04537]
  125009197: guanine nucleotide-binding protein subunit beta-4 isoform X1 [K04538]
  gnb5b (125004906): guanine nucleotide-binding protein subunit beta-5b [K04539]
  gnb5a (125014733): guanine nucleotide-binding protein subunit beta-5a [K04539]
  gng3 (125020896): guanine nucleotide-binding protein G(I)/G(S)/G(O) subunit gamma-3 [K04540]
  125018971: guanine nucleotide-binding protein G(I)/G(S)/G(O) subunit gamma-4 [K04541]
  grm1a (124999070): metabotropic glutamate receptor 1 [K04603]
  grm1b (125023521): metabotropic glutamate receptor 1 [K04603]
  grm5b (125012977): metabotropic glutamate receptor 5 [K04604]
  grm5a (125021749): metabotropic glutamate receptor 5 [K04604]
  grm2a (125006287): metabotropic glutamate receptor 2 [K04605]
  grm2b (125006676): metabotropic glutamate receptor 2 [K04605]
  grm3 (125014955): metabotropic glutamate receptor 3 [K04606]
  grm6b (125007237): metabotropic glutamate receptor 6 [K04608]
  grm8a (124999927): metabotropic glutamate receptor 8 [K04610]
  125015513: metabotropic glutamate receptor 8 [K04610]
  125016899: gamma-aminobutyric acid type B receptor [K04615]
  gabbr1a (125017003): gamma-aminobutyric acid type B receptor [K04615]
  gabbr2 (125020144): gamma-aminobutyric acid type B receptor [K04615]
  gabbr1b (125020390): gamma-aminobutyric acid type B receptor [K04615]
  gnai1 (124999914): guanine nucleotide-binding protein G(I) subunit alpha-1 [K04630]
  gnai3 (125005482): guanine nucleotide-binding protein G(I) subunit alpha [K04630]
  125006416: guanine nucleotide-binding protein G(I) subunit alpha-2 [K04630]
  125006885: guanine nucleotide-binding protein G(I) subunit alpha-2 [K04630]
  125014755: guanine nucleotide-binding protein G(I) subunit alpha-1 [K04630]
  125006078: guanine nucleotide-binding protein G(s) subunit alpha-like isoform X1 [K04632]
  gnas (125013268): guanine nucleotide-binding protein G(s) subunit alpha [K04632]
  124995471: guanine nucleotide-binding protein G(olf) subunit alpha-like isoform X1 [K04633]
  124996503: guanine nucleotide-binding protein G(q) subunit alpha-like isoform X1 [K04634]
  125011983: guanine nucleotide-binding protein G(q) subunit alpha [K04634]
  125009101: guanine nucleotide-binding protein G(q) subunit alpha isoform X1 [K04635]
  125023161: guanine nucleotide-binding protein subunit alpha-11-like isoform X1 [K04635]
  chrna3 (125005450): nicotinic acetylcholine receptor alpha-3 [K04805]
  chrna4b (125021250): nicotinic acetylcholine receptor alpha-4 [K04806]
  chrna6 (125004782): nicotinic acetylcholine receptor alpha-6 [K04808]
  125007635: nicotinic acetylcholine receptor alpha-6 [K04808]
  chrnb5a (125000449): nicotinic acetylcholine receptor beta-2 [K04813]
  125007647: nicotinic acetylcholine receptor beta-2 [K04813]
  chrnb2 (125016417): nicotinic acetylcholine receptor beta-2 [K04813]
  chrnb4 (125004977): nicotinic acetylcholine receptor beta-4 [K04815]
  124998052: 5-hydroxytryptamine receptor 3A-like [K04819]
  124998145: 5-hydroxytryptamine receptor 3A-like [K04819]
  125022685: 5-hydroxytryptamine receptor 3A-like [K04819]
  125022806: 5-hydroxytryptamine receptor 3A-like [K04819]
  slc6a1l (124999897): sodium- and chloride-dependent GABA transporter 1 [K05034]
  slc6a1b (125007112): sodium- and chloride-dependent GABA transporter 1b [K05034]
  slc6a1a (125011144): sodium- and chloride-dependent GABA transporter 1a [K05034]
  slc6a2 (125005810): sodium-dependent noradrenaline transporter [K05035]
  slc6a3 (125016506): sodium-dependent dopamine transporter [K05036]
  slc6a4b (125012207): solute carrier family 6 member 4b [K05037]
  slc6a4a (125013992): solute carrier family 6 member 4a [K05037]
  slc6a5 (125005690): sodium- and chloride-dependent glycine transporter 2 isoform X1 [K05038]
  slc6a9 (125010494): sodium- and chloride-dependent glycine transporter 1 isoform X1 [K05038]
  slc6a11b (125007111): sodium- and chloride-dependent GABA transporter 3 [K05044]
  slc6a11a (125006092): solute carrier family 6 member 11a isoform X1 [K05045]
  125013309: sodium- and chloride-dependent GABA transporter 2-like [K05045]
  125021740: sodium- and chloride-dependent betaine transporter-like [K05045]
  124999847: sodium- and chloride-dependent GABA transporter 2-like [K05046]
  124999896: sodium- and chloride-dependent GABA transporter 2-like [K05046]
  125000949: sodium- and chloride-dependent GABA transporter 2-like isoform X1 [K05046]
  125006090: sodium- and chloride-dependent GABA transporter 2-like isoform X1 [K05046]
  125006908: sodium- and chloride-dependent GABA transporter 2-like isoform X1 [K05046]
  slc6a13 (125015396): sodium- and chloride-dependent GABA transporter 2 isoform X1 [K05046]
  125000767: gamma-aminobutyric acid receptor subunit alpha [K05175]
  gabra6a (125007884): gamma-aminobutyric acid receptor subunit alpha [K05175]
  125008459: gamma-aminobutyric acid receptor subunit alpha [K05175]
  gabra4 (125008492): gamma-aminobutyric acid receptor subunit alpha [K05175]
  gabra5 (125009409): gamma-aminobutyric acid receptor subunit alpha [K05175]
  gabra6b (125020923): gamma-aminobutyric acid receptor subunit alpha [K05175]
  gabra1 (125020924): gamma-aminobutyric acid receptor subunit alpha [K05175]
  gabra3 (125021218): gamma-aminobutyric acid receptor subunit alpha [K05175]
  125000766: gamma-aminobutyric acid receptor subunit beta [K05181]
  gabrb2a (125007882): gamma-aminobutyric acid receptor subunit beta [K05181]
  gabrb3 (125009407): gamma-aminobutyric acid receptor subunit beta [K05181]
  125021726: gamma-aminobutyric acid receptor subunit beta [K05181]
  gabrd (125020808): gamma-aminobutyric acid receptor subunit delta [K05184]
  125000768: gamma-aminobutyric acid receptor subunit gamma [K05186]
  125008892: gamma-aminobutyric acid receptor subunit gamma [K05186]
  gabrg2 (125020922): gamma-aminobutyric acid receptor subunit gamma [K05186]
  gabrg1 (125023546): gamma-aminobutyric acid receptor subunit gamma [K05186]
  124995400: gamma-aminobutyric acid receptor subunit rho [K05190]
  gabrr3a (125020762): gamma-aminobutyric acid receptor subunit rho [K05190]
  gabrr2a (125023947): gamma-aminobutyric acid receptor subunit rho [K05190]
  125024076: gamma-aminobutyric acid receptor subunit rho [K05190]
  gabrb4 (125021055): gamma-aminobutyric acid receptor subunit theta [K05192]
  glra1 (125007821): glycine receptor alpha-1 [K05193]
  125004478: glycine receptor beta [K05196]
  glrbb (125008423): glycine receptor beta [K05196]
  gria1a (125007870): glutamate receptor 1 [K05197]
  125021657: glutamate receptor 1 [K05197]
  125003900: glutamate receptor 2 [K05198]
  gria2b (125007790): glutamate receptor 2 [K05198]
  gria3b (125007850): glutamate receptor 3 [K05199]
  gria3a (125020809): glutamate receptor 3 [K05199]
  gria4a (125013125): glutamate receptor 4 [K05200]
  gria4b (125021672): glutamate receptor 4 [K05200]
  125014067: glutamate receptor, ionotropic kainate 1 [K05201]
  grik1a (125021324): glutamate receptor, ionotropic kainate 1 [K05201]
  124998971: glutamate receptor, ionotropic kainate 2 [K05202]
  grik2 (125015945): glutamate receptor, ionotropic kainate 2 [K05202]
  grik3 (125016619): glutamate receptor, ionotropic kainate 3 [K05203]
  grik4 (125013978): glutamate receptor, ionotropic kainate 4 [K05204]
  grik5 (125016295): glutamate receptor, ionotropic kainate 5 [K05205]
  125020352: glutamate receptor, ionotropic kainate 5 [K05205]
  grin1a (124996406): glutamate receptor ionotropic, NMDA 1 [K05208]
  grin1b (125011911): glutamate receptor ionotropic, NMDA 1 [K05208]
  grin2aa (124997793): glutamate receptor ionotropic, NMDA 2A [K05209]
  grin2ba (124997846): glutamate receptor ionotropic, NMDA 2B [K05210]
  grin2bb (125004410): glutamate receptor ionotropic, NMDA 2B [K05210]
  grin2ca (124997504): glutamate receptor ionotropic, NMDA 2C [K05211]
  125021965: glutamate receptor ionotropic, NMDA 2C [K05211]
  grin2db (125015973): glutamate receptor ionotropic, NMDA 2D [K05212]
  grin2da (125020473): glutamate receptor ionotropic, NMDA 2D [K05212]
  grin3a (124996285): glutamate receptor ionotropic, NMDA 3A [K05213]
  grin3bb (125009547): glutamate receptor ionotropic, NMDA 3B [K05214]
  125023164: glutamate receptor ionotropic, NMDA 3B [K05214]
  p2rx2 (125012382): P2X purinoceptor 2 [K05216]
  p2rx3b (125004479): P2X purinoceptor 3 [K05217]
  p2rx3a (125007988): P2X purinoceptor 3 [K05217]
  p2rx4b (125012897): P2X purinoceptor 4 [K05218]
  125013606: P2X purinoceptor 5 [K05219]
  p2rx5 (125020823): P2X purinoceptor 5 [K05219]
  125005638: agouti related protein [K05231]
  asip2b (125010820): agouti related protein [K05231]
  tac1 (125019649): tachykinin 1 [K05239]
  tac3a (124995950): tachykinin 3 [K05240]
  si:ch211-131k2.2 (125022157): tachykinin 4 [K05241]
  125004005: excitatory amino acid transporter 3-like [K05612]
  125004139: excitatory amino acid transporter 3-like [K05612]
  125005654: excitatory amino acid transporter 3-like [K05612]
  slc1a1 (125021317): excitatory amino acid transporter 3 [K05612]
  slc1a9 (124997561): solute carrier family 1 member 9 [K05613]
  125005735: excitatory amino acid transporter 2-like [K05613]
  slc1a2b (125015193): excitatory amino acid transporter 2b isoform X1 [K05613]
  124997140: excitatory amino acid transporter 1-like isoform X1 [K05614]
  slc1a3a (125012396): solute carrier family 1 member 3a isoform X1 [K05614]
  slc1a6 (125009207): excitatory amino acid transporter 4 [K05617]
  125010319: excitatory amino acid transporter 1-like [K05617]
  slc1a7b (125009713): solute carrier family 1 member 7b [K05618]
  slc1a8a (125009785): excitatory amino acid transporter 5 [K05618]
  slc1a7a (125011089): solute carrier family 1 member 7a [K05618]
  slc1a8b (125024122): solute carrier family 1 member 8b [K05618]
  125022396: D(5)-like dopamine receptor [K05840]
  124998714: phosphatidylinositol phospholipase C, beta [K05858; EC 3.1.4.11]
  plcb1l (124999051): phosphatidylinositol phospholipase C, beta [K05858; EC 3.1.4.11]
  plcb3 (125008027): 1-phosphatidylinositol 4,5-bisphosphate phosphodiesterase beta-3 [K05858; EC 3.1.4.11]
  125018743: phosphatidylinositol phospholipase C, beta [K05858; EC 3.1.4.11]
  plcb2 (125023608): 1-phosphatidylinositol 4,5-bisphosphate phosphodiesterase beta-2 [K05858; EC 3.1.4.11]
  gnb3a (125016963): guanine nucleotide-binding protein G(I)/G(S)/G(T) subunit beta-3a [K07825]
  gnb3b (125020456): guanine nucleotide-binding protein G(I)/G(S)/G(T) subunit beta-3b [K07825]
  125008823: adenylate cyclase 1 [K08041; EC 4.6.1.1]
  125011216: adenylate cyclase 1 [K08041; EC 4.6.1.1]
  adcy2a (125016395): adenylate cyclase type 2 isoform X1 [K08042; EC 4.6.1.1]
  adcy2b (125020520): adenylate cyclase type 2b isoform X1 [K08042; EC 4.6.1.1]
  124999397: adenylate cyclase 3 [K08043; EC 4.6.1.1]
  adcy3a (125017029): adenylate cyclase type 3 [K08043; EC 4.6.1.1]
  adcy5 (125017693): adenylate cyclase type 5 isoform X1 [K08045; EC 4.6.1.1]
  125015099: adenylate cyclase 6 [K08046; EC 4.6.1.1]
  125019197: adenylate cyclase 6 [K08046; EC 4.6.1.1]
  adcy7 (125005160): adenylate cyclase type 7 isoform X1 [K08047; EC 4.6.1.1]
  si:dkey-206f10.1 (124999026): adenylate cyclase 8 [K08048; EC 4.6.1.1]
  125000626: adenylate cyclase 8 [K08048; EC 4.6.1.1]
  adcy8 (125010885): adenylate cyclase type 8 isoform X1 [K08048; EC 4.6.1.1]
  124997289: adenylate cyclase 9 [K08049; EC 4.6.1.1]
  adcy9a (125004196): adenylate cyclase type 9 isoform X1 [K08049; EC 4.6.1.1]
  124997829: synaptic vesicular amine transporter-like [K08155]
  125012786: chromaffin granule amine transporter [K08155]
  slc18a2 (125019317): synaptic vesicular amine transporter [K08155]
  125013027: P2Y purinoceptor 13-like [K08388]
  slc17a7a (124997522): solute carrier family 17 member 7a [K12302]
  slc17a6b (125005806): vesicular glutamate transporter 2.1 [K12302]
  slc17a8 (125014354): vesicular glutamate transporter 3 [K12302]
  125014723: vesicular glutamate transporter 2.1-like [K12302]
  125023031: vesicular glutamate transporter 1-like [K12302]
  slc17a9b (124997605): solute carrier family 17 member 9b [K12303]
  125003747: solute carrier family 17 member 9-like [K12303]
  125000133: high affinity choline transporter 1-like [K14387]
  125001229: high-affinity choline transporter 1-like isoform X1 [K14387]
  125004123: high affinity choline transporter 1-like [K14387]
  slc5a7a (125005444): high-affinity choline transporter 1 [K14387]
  125008029: high-affinity choline transporter 1-like [K14387]
  125017255: high-affinity choline transporter 1-like [K14387]
  125018590: high-affinity choline transporter 1-like [K14387]
  125018679: high-affinity choline transporter 1-like [K14387]
  slc18a3a (125018879): probable vesicular acetylcholine transporter-A [K14636]
  slc18a3b (125022841): probable vesicular acetylcholine transporter-B [K14636]
  124999453: vesicular inhibitory amino acid transporter-like [K15015]
  slc32a1 (125007071): vesicular inhibitory amino acid transporter [K15015]
  125021031: vesicular inhibitory amino acid transporter-like [K15015]
  pdyn (125017922): proenkephalin-B [K15840]
  125010764: proenkephalin-A-like [K18832]
  prkcbb (124997521): protein kinase C beta type isoform X1 [K19662; EC 2.7.11.13]
  125003616: classical protein kinase C beta type [K19662; EC 2.7.11.13]
  prkcg (125015974): protein kinase C alpha type [K19663; EC 2.7.11.13]
  ogfr (124996447): opioid growth factor receptor [K27951]
  125006112: opioid growth factor receptor [K27951]
  ogfrl1 (125019220): opioid growth factor receptor [K27951]

Name of this pathway: Neuroactive ligand signaling - Mugil cephalus (flathead mullet)
KEGG pathway mcep04082
Class: Environmental Information Processing > Signaling molecules and interaction
